Pathway: Alanine, aspartate and glutamate metabolism - Caballeronia cordobensis
KEGG pathway bue00250
Organism: Caballeronia cordobensis (Prokaryotes > Bacteria > Betaproteobacteria > Caballeronia)
Derived from the reference map by orthology, which does not show that the pathway is active here.
Class: Metabolism > Amino acid metabolism

GABA (gamma-Aminobutyrate) shunt (module M00027, complete in this genome):
1. L-Glutamate => 4-Aminobutanoate. L-Glutamate <=> 4-Aminobutanoate + CO2 (R00261, EC 4.1.1.15). Catalysed by glutamate decarboxylase: BRPE67_BCDS04310.
2. 4-Aminobutanoate <=> Succinate semialdehyde. 4-Aminobutanoate + 2-Oxoglutarate <=> Succinate semialdehyde + L-Glutamate (R01648, EC 2.6.1.19). Catalysed by 4-aminobutyrate aminotransferase: BRPE67_BCDS14110. Alternatively: 4-Aminobutanoate + Pyruvate <=> Succinate semialdehyde + L-Alanine (R10178, EC 2.6.1.96). Catalysed by 4-aminobutyrate---pyruvate transaminase: BRPE67_CCDS10000.
3. Succinate semialdehyde => Succinate. Succinate semialdehyde + NAD+ + H2O <=> Succinate + NADH + H+ (R00713, EC 1.2.1.16). Catalysed by succinate-semialdehyde dehydrogenase / glutarate-semialdehyde dehydrogenase: BRPE67_CCDS03170, BRPE67_BCDS14120, BRPE67_CCDS02110, BRPE67_CCDS09110, BRPE67_DCDS01460, BRPE67_BCDS13620, BRPE67_DCDS04710. Alternatively: Succinate semialdehyde + NADP+ + H2O <=> Succinate + NADPH + H+ (R00714, EC 1.2.1.16, 1.2.1.79). Catalysed by succinate-semialdehyde dehydrogenase / glutarate-semialdehyde dehydrogenase: BRPE67_CCDS03170, BRPE67_BCDS14120, BRPE67_CCDS02110, BRPE67_CCDS09110, BRPE67_DCDS01460, BRPE67_BCDS13620, BRPE67_DCDS04710.

Further reactions:
* L-Glutamate <=> Ammonia + 2-Oxoglutarate. L-Glutamate + NAD+ + H2O <=> 2-Oxoglutarate + Ammonia + NADH + H+ (R00243, EC 1.4.1.2, 1.4.1.3). Catalysed by glutamate dehydrogenase (NAD(P)+): BRPE67_ACDS03090; glutamate dehydrogenase: BRPE67_BCDS12580.
* L-Glutamate <=> Ammonia + 2-Oxoglutarate. L-Glutamate + NADP+ + H2O <=> 2-Oxoglutarate + Ammonia + NADPH + H+ (R00248, EC 1.4.1.13, 1.4.1.3). Catalysed by glutamate dehydrogenase (NAD(P)+): BRPE67_ACDS03090; glutamate synthase (NADPH) large chain: BRPE67_ACDS24720; glutamate synthase (NADPH) small chain: BRPE67_ACDS24710.
* L-Glutamine + 2-Oxoglutarate => L-Glutamate. 2 L-Glutamate + NADP+ <=> L-Glutamine + 2-Oxoglutarate + NADPH + H+ (R00114, EC 1.4.1.13). Catalysed by glutamate synthase (NADPH) large chain: BRPE67_ACDS24720; glutamate synthase (NADPH) small chain: BRPE67_ACDS24710.
* L-Glutamate => L-Glutamine. ATP + L-Glutamate + Ammonia <=> ADP + Orthophosphate + L-Glutamine (R00253, EC 6.3.1.2). Catalysed by glutamine synthetase: BRPE67_ACDS08900, BRPE67_BCDS05250, BRPE67_DCDS04980.
* L-Glutamine => Ammonia + L-Glutamate. L-Glutamine + H2O <=> L-Glutamate + Ammonia (R00256, EC 6.3.5.5). Catalysed by carbamoyl-phosphate synthase large subunit: carB (BRPE67_ACDS19290); carbamoyl-phosphate synthase small subunit: carA (BRPE67_ACDS19300).
* L-Glutamine => Carbamoyl phosphate. 2 ATP + L-Glutamine + HCO3- + H2O <=> 2 ADP + Orthophosphate + L-Glutamate + Carbamoyl phosphate (R00575, EC 6.3.5.5). Catalysed by carbamoyl-phosphate synthase large subunit: carB; carbamoyl-phosphate synthase small subunit: carA.
* L-Glutamine => D-Glucosamine 6-phosphate. L-Glutamine + D-Fructose 6-phosphate <=> L-Glutamate + D-Glucosamine 6-phosphate (R00768, EC 2.6.1.16). Catalysed by glutamine---fructose-6-phosphate transaminase (isomerizing): BRPE67_ACDS02170, glmS (BRPE67_ACDS26000).
* L-Glutamine => 5-Phosphoribosylamine. 5-Phosphoribosylamine + Diphosphate + L-Glutamate <=> L-Glutamine + 5-Phospho-alpha-D-ribose 1-diphosphate + H2O (R01072, EC 2.4.2.14). Catalysed by amidophosphoribosyltransferase: BRPE67_BCDS15450.
* (S)-1-Pyrroline-5-carboxylate <=> L-Glutamate. (S)-1-Pyrroline-5-carboxylate + NAD+ + 2 H2O <=> L-Glutamate + NADH + H+ (R00707, EC 1.2.1.88). Catalysed by 1-pyrroline-5-carboxylate dehydrogenase: BRPE67_CCDS15210, BRPE67_CCDS02730; RHH-type transcriptional regulator, proline utilization regulon repressor / proline dehydrogenase / delta 1-pyrroline-5-carboxylate dehydrogenase: BRPE67_ACDS26900, putA (BRPE67_CCDS02770).
* (S)-1-Pyrroline-5-carboxylate <=> L-Glutamate. (S)-1-Pyrroline-5-carboxylate + NADP+ + 2 H2O <=> L-Glutamate + NADPH + H+ (R00708, EC 1.2.1.88). Catalysed by 1-pyrroline-5-carboxylate dehydrogenase: BRPE67_CCDS15210, BRPE67_CCDS02730; RHH-type transcriptional regulator, proline utilization regulon repressor / proline dehydrogenase / delta 1-pyrroline-5-carboxylate dehydrogenase: BRPE67_ACDS26900, putA.
* L-Alanine <=> Pyruvate. L-Alanine + 2-Oxoglutarate <=> Pyruvate + L-Glutamate (R00258, EC 2.6.1.2). Catalysed by alanine-synthesizing transaminase: BRPE67_ACDS12260.
* L-Alanine => Pyruvate. L-Alanine + Glyoxylate <=> Pyruvate + Glycine (R00369, EC 2.6.1.44). Catalysed by alanine-glyoxylate transaminase / serine-glyoxylate transaminase / serine-pyruvate transaminase: BRPE67_DCDS09690.
* L-Aspartate => Oxaloacetate. L-Aspartate + H2O + Oxygen <=> Oxaloacetate + Ammonia + Hydrogen peroxide (R00357, EC 1.4.3.16). Catalysed by L-aspartate oxidase: BRPE67_ACDS05450.
* L-Aspartate => L-Alanine. L-Aspartate <=> L-Alanine + CO2 (R00397, EC 4.1.1.12). Catalysed by aspartate 4-decarboxylase: BRPE67_BCDS04300, BRPE67_BCDS13690.
* L-Asparagine => L-Aspartate. L-Asparagine + H2O <=> L-Aspartate + Ammonia (R00485, EC 3.5.1.1). Catalysed by L-asparaginase: BRPE67_CCDS07680, BRPE67_ACDS12010; L-asparaginase / beta-aspartyl-peptidase: BRPE67_BCDS13260.
* L-Aspartate => Fumarate. L-Aspartate <=> Fumarate + Ammonia (R00490, EC 4.3.1.1). Catalysed by aspartate ammonia-lyase: BRPE67_CCDS07670, BRPE67_CCDS07160, BRPE67_CCDS10460.
* L-Aspartate <=> D-Aspartate (R00491, EC 5.1.1.13). Catalysed by aspartate racemase: BRPE67_CCDS07660.
* L-Aspartate <=> L-Asparagine. ATP + L-Aspartate + L-Glutamine + H2O <=> AMP + Diphosphate + L-Asparagine + L-Glutamate (R00578, EC 6.3.5.4). Catalysed by asparagine synthase (glutamine-hydrolysing): BRPE67_CCDS15480.
* L-Aspartate => N6-(1,2-Dicarboxyethyl)-AMP. GTP + IMP + L-Aspartate <=> GDP + Orthophosphate + N6-(1,2-Dicarboxyethyl)-AMP (R01135, EC 6.3.4.4). Catalysed by adenylosuccinate synthase: purA (BRPE67_ACDS15830).
* N6-(1,2-Dicarboxyethyl)-AMP => Fumarate. N6-(1,2-Dicarboxyethyl)-AMP <=> Fumarate + AMP (R01083, EC 4.3.2.2). Catalysed by adenylosuccinate lyase: BRPE67_ACDS22650.
* L-Aspartate => N-Carbamoyl-L-aspartate. Carbamoyl phosphate + L-Aspartate <=> Orthophosphate + N-Carbamoyl-L-aspartate (R01397, EC 2.1.3.2). Catalysed by aspartate carbamoyltransferase catalytic subunit: pyrB (BRPE67_ACDS21620), BRPE67_BCDS12990.
* L-Aspartate => N-(L-Arginino)succinate. ATP + L-Citrulline + L-Aspartate <=> AMP + Diphosphate + N-(L-Arginino)succinate (R01954, EC 6.3.4.5). Catalysed by argininosuccinate synthase: argG (BRPE67_ACDS22030).
* N-(L-Arginino)succinate => Fumarate. N-(L-Arginino)succinate <=> Fumarate + L-Arginine (R01086, EC 4.3.2.1). Catalysed by argininosuccinate lyase: argH (BRPE67_ACDS06190).

Compounds on the reference map, across all species:
Ammonia; Pyruvate; L-Glutamate; 2-Oxoglutarate; Oxaloacetate; L-Alanine; Succinate; L-Aspartate; L-Glutamine; Fumarate; L-Asparagine; Citrate; Carbamoyl phosphate; Succinate semialdehyde; 4-Aminobutanoate; D-Glucosamine 6-phosphate; D-Aspartate; N-Carbamoyl-L-aspartate; 2-Oxoglutaramate; N-Acetyl-L-aspartate; 2-Oxosuccinamate; 5-Phosphoribosylamine; N-(L-Arginino)succinate; N6-(1,2-Dicarboxyethyl)-AMP; (S)-1-Pyrroline-5-carboxylate; N-Acetylaspartylglutamate; beta-Citryl-L-glutamate; N-Acetylaspartylglutamylglutamate

Modules complete in this genome:
* GABA (gamma-Aminobutyrate) shunt (M00027)

Related pathways:
* Glycolysis / Gluconeogenesis; Citrate cycle (TCA cycle); Arginine biosynthesis; Purine metabolism; Pyrimidine metabolism; Glycine, serine and threonine metabolism; Monobactam biosynthesis; Lysine biosynthesis; Arginine and proline metabolism; Histidine metabolism; beta-Alanine metabolism; Cyanoamino acid metabolism; D-Amino acid metabolism; Glutathione metabolism; Amino sugar and nucleotide sugar metabolism; Pyruvate metabolism; Glyoxylate and dicarboxylate metabolism; Butanoate metabolism; C5-Branched dibasic acid metabolism; Nicotinate and nicotinamide metabolism; Pantothenate and CoA biosynthesis; Porphyrin metabolism; Nitrogen metabolism
